AMP biosynthesis via salvage pathway in Pandion haliaetus

Class: Purine metabolism. Proteins placed by automatic annotation (unreviewed entries).

Sub-pathway: AMP from adenosine
Step 1 of 1: adenosine kinase (EC 2.7.1.20). Genes: Adk (PANHAL_R14150, A0A7L2WI46)
  adenosine + ATP = AMP + ADP + H(+) [RHEA:20824]
